EMBL GEMs Plautia stali symbiont: Cofactor and Prosthetic Group Biosynthesis
Organism: Plautia stali symbiont
142 reactions and 136 genes.
The model file names no subsystems; reactions are grouped by the subsystem or pathway that their identifiers have in BiGG, VMH, KEGG or MetaCyc, so a group may be only a fragment of its pathway.

1. 4-amino-4-deoxychorismate synthase, EC 2.6.1.85
   Chorismate + L-Glutamine -> 4-amino-4-deoxychorismate + L-Glutamate  (cytosol)
   Genes: WP_010617373.1 and WP_022547796.1

2. 4-aminobenzoate synthase, EC 4.1.3.38
   4-amino-4-deoxychorismate -> 4-Aminobenzoate + H+ + Pyruvate  (cytosol)
   Genes: WP_010617249.1 or WP_022548778.1

3. Dihydropteroate synthase, EC 2.5.1.15
   4-Aminobenzoate + 6-hydroxymethyl-dihydropterin pyrophosphate -> Dihydropteroate + Diphosphate  (cytosol)
   Genes: WP_010617342.1

4. Dihydrofolate synthase, EC 6.3.2.17
   ATP + Dihydropteroate + L-Glutamate -> ADP + 7,8-Dihydrofolate + H+ + Phosphate  (cytosol)
   Genes: WP_010617494.1

5. Dihydrofolate reductase, EC 1.5.1.3
   7,8-Dihydrofolate + H+ + NADPH <-> NADP+ + 5,6,7,8-Tetrahydrofolate  (cytosol)
   Genes: WP_010616645.1

6. 1-deoxy-D-xylulose 5-phosphate synthase, EC 2.2.1.7
   Glyceraldehyde 3-phosphate + H+ + Pyruvate -> CO2 + 1-deoxy-D-xylulose 5-phosphate  (cytosol)
   Genes: WP_010618788.1

7. 1-deoxy-D-xylulose reductoisomerase, EC 1.1.1.267
   1-deoxy-D-xylulose 5-phosphate + H+ + NADPH -> 2-C-methyl-D-erythritol 4-phosphate + NADP+  (cytosol)
   Genes: WP_010616189.1

8. 2-C-methyl-D-erythritol 4-phosphate cytidylyltransferase, EC 2.7.7.60
   2-C-methyl-D-erythritol 4-phosphate + CTP + H+ -> 4-(cytidine 5'-diphospho)-2-C-methyl-D-erythritol + Diphosphate  (cytosol)
   Genes: WP_010616095.1

9. 4-(cytidine 5'-diphospho)-2-C-methyl-D-erythritol kinase, EC 2.7.1.148
   4-(cytidine 5'-diphospho)-2-C-methyl-D-erythritol + ATP -> 2-phospho-4-(cytidine 5'-diphospho)-2-C-methyl-D-erythritol + ADP + H+  (cytosol)
   Genes: WP_010616316.1

10. 2-C-methyl-D-erythritol 2,4-cyclodiphosphate synthase, EC 4.6.1.12
   2-phospho-4-(cytidine 5'-diphospho)-2-C-methyl-D-erythritol -> 2-C-methyl-D-erythritol 2,4-cyclodiphosphate + CMP  (cytosol)
   Genes: WP_010616096.1

11. 2C-methyl-D-erythritol 2,4 cyclodiphosphate dehydratase
   2-C-methyl-D-erythritol 2,4-cyclodiphosphate + NADH -> 1-hydroxy-2-methyl-2-(E)-butenyl 4-diphosphate + H2O + NAD+  (cytosol)

12. 1-hydroxy-2-methyl-2-(E)-butenyl 4-diphosphate reductase (dmpp), EC 1.17.1.2
   H+ + 1-hydroxy-2-methyl-2-(E)-butenyl 4-diphosphate + NADH -> Dimethylallyl diphosphate + H2O + NAD+  (cytosol)
   Genes: WP_010616650.1 or WP_010618276.1

13. Dimethylallyltranstransferase, EC 2.5.1.1
   Dimethylallyl diphosphate + Isopentenyl diphosphate -> Geranyl diphosphate + Diphosphate  (cytosol)
   Genes: WP_010618789.1 or WP_022547229.1

14. Geranyltranstransferase, EC 2.5.1.10
   Geranyl diphosphate + Isopentenyl diphosphate -> Farnesyl diphosphate + Diphosphate  (cytosol)
   Genes: WP_010615649.1 or WP_010618789.1

15. Heme O synthase, EC 2.5.1.-
   Farnesyl diphosphate + H2O + Protoheme -> Heme O + Diphosphate  (cytosol)
   Genes: WP_010616828.1

16. Octaprenyl pyrophosphate synthase, EC 2.5.1.90
   Farnesyl diphosphate + 5 Isopentenyl diphosphate -> All-trans-Octaprenyl diphosphate + 5 Diphosphate  (cytosol)
   Genes: WP_010617356.1

17. 1,4-dihydroxy-2-naphthoate octaprenyltransferase
   1,4-Dihydroxy-2-naphthoate + All-trans-Octaprenyl diphosphate -> 2-Demethylmenaquinone 8 + CO2 + H+ + Diphosphate  (cytosol)

18. S-adenosylmethione:2-demethylmenaquinone methyltransferase
   2-Demethylmenaquinone 8 + S-Adenosyl-L-methionine -> S-Adenosyl-L-homocysteine + H+ + Menaquinone 8  (cytosol)
   Genes: WP_010618191.1

19. L-aspartate oxidase
   L-Aspartate + Menaquinone 8 -> H+ + Iminoaspartate + Menaquinol 8  (cytosol)
   Genes: WP_010617747.1

20. Quinolinate synthase, EC 2.5.1.72
   Dihydroxyacetone phosphate + Iminoaspartate -> 2 H2O + Phosphate + Quinolinate  (cytosol)
   Genes: WP_022547466.1

21. Nicotinate-nucleotide diphosphorylase (carboxylating), EC 2.4.2.19
   2 H+ + 5-Phospho-alpha-D-ribose 1-diphosphate + Quinolinate -> CO2 + Nicotinate D-ribonucleotide + Diphosphate  (cytosol)
   Genes: WP_010618115.1

22. Hydroxybenzoate octaprenyltransferase, EC 2.5.1.39
   4-Hydroxybenzoate + All-trans-Octaprenyl diphosphate -> 3-Octaprenyl-4-hydroxybenzoate + Diphosphate  (cytosol)
   Genes: WP_022547065.1

23. Octaprenyl-hydroxybenzoate decarboxylase, EC 4.1.1.98
   3-Octaprenyl-4-hydroxybenzoate + H+ -> 2-Octaprenylphenol + CO2  (cytosol)
   Genes: WP_010617498.1 or WP_010618199.1 or WP_010618922.1 or (WP_010617498.1 and WP_010618199.1)

24. 2-Octaprenylphenol hydroxylase
   2-Octaprenylphenol + 0.5 O2 -> 2-Octaprenyl-6-hydroxyphenol  (cytosol)
   Genes: WP_010618193.1

25. Undecaprenyl diphosphate synthase, EC 2.5.1, 2.5.1.31, 2.5.1.
   Farnesyl diphosphate + 8 Isopentenyl diphosphate -> 8 Diphosphate + Undecaprenyl diphosphate  (cytosol)
   Genes: WP_010616188.1

26. Isopentenyl-diphosphate D-isomerase, EC 5.3.3.2
   Isopentenyl diphosphate <-> Dimethylallyl diphosphate  (cytosol)
   Genes: WP_010616060.1 or WP_010616065.1

27. 1-hydroxy-2-methyl-2-(E)-butenyl 4-diphosphate reductase (ipdp), EC 1.17.1.2
   H+ + 1-hydroxy-2-methyl-2-(E)-butenyl 4-diphosphate + NADH -> H2O + Isopentenyl diphosphate + NAD+  (cytosol)
   Genes: WP_010616650.1 or WP_010618276.1

28. 2C-methyl-D-erythritol 2,4 cyclodiphosphate dehydratase
   2-C-methyl-D-erythritol 2,4-cyclodiphosphate + 2 Flavodoxin reduced + H+ -> 2 Flavodoxin semi oxidized + 1-hydroxy-2-methyl-2-(E)-butenyl 4-diphosphate + H2O  (cytosol)

29. Pyridoxine 5'-phosphate synthase
   1-deoxy-D-xylulose 5-phosphate + NAD+ + O-Phospho-4-hydroxy-L-threonine -> CO2 + H+ + 2 H2O + NADH + Pyridoxine 5'-phosphate + Phosphate  (cytosol)
   Genes: WP_010616641.1 and WP_010617757.1

30. Pyridoxine 5'-phosphate oxidase, EC 1.4.3.5
   O2 + Pyridoxine 5'-phosphate -> Hydrogen peroxide + Pyridoxal 5'-phosphate  (cytosol)
   Genes: WP_010618964.1

31. D-alanine transaminase
   D-Alanine + Pyridoxal 5'-phosphate -> Pyridoxamine 5'-phosphate + Pyruvate  (cytosol)
   Genes: WP_010617645.1

32. Pyridoxamine 5'-phosphate oxidase, EC 1.4.3.5
   H2O + O2 + Pyridoxamine 5'-phosphate -> Hydrogen peroxide + Ammonium + Pyridoxal 5'-phosphate  (cytosol)
   Genes: WP_010618964.1

33. Alanine transaminase
   L-Alanine + Pyridoxal 5'-phosphate -> Pyridoxamine 5'-phosphate + Pyruvate  (cytosol)
   Genes: WP_010617645.1

34. Pyridoxine 5-phosphate phosphatase, EC 3.1.3.74
   H2O + Pyridoxine 5'-phosphate -> Phosphate + Pyridoxine  (cytosol)
   Genes: WP_010616021.1

35. Pyridoxine kinase, EC 2.7.1.35
   ATP + Pyridoxine -> ADP + H+ + Pyridoxine 5'-phosphate  (cytosol)

36. Thiazole phosphate synthesis
   ATP + L-Cysteine + 1-deoxy-D-xylulose 5-phosphate + L-Tyrosine -> 4-Methyl-5-(2-phosphoethyl)-thiazole + L-Alanine + AMP + CO2 + H+ + H2O + Diphosphate + 4-Hydroxy-benzyl alcohol  (cytosol)
   Genes: WP_010615680.1 or WP_010618353.1

37. Thiamine-phosphate diphosphorylase, EC 2.5.1.3
   2-Methyl-4-amino-5-hydroxymethylpyrimidine diphosphate + 4-Methyl-5-(2-phosphoethyl)-thiazole + H+ -> Diphosphate + Thiamin monophosphate  (cytosol)
   Genes: WP_010616900.1

38. Thiamine-phosphate kinase, EC 2.7.4.16
   ATP + Thiamin monophosphate -> ADP + Thiamine diphosphate  (cytosol)
   Genes: WP_010618353.1 or WP_010618791.1

39. Gamma-glutamylcysteine synthetase, EC 6.3.2.2
   ATP + L-Cysteine + L-Glutamate -> ADP + Gamma-L-Glutamyl-L-cysteine + H+ + Phosphate  (cytosol)
   Genes: WP_041387197.1

40. Glutathione synthetase, EC 6.3.2.3
   ATP + Gamma-L-Glutamyl-L-cysteine + Glycine -> ADP + Reduced glutathione + H+ + Phosphate  (cytosol)
   Genes: WP_010617029.1

41. Glutathione oxidoreductase, EC 1.8.1.7
   Oxidized glutathione + H+ + NADPH <-> 2 Reduced glutathione + NADP+  (cytosol)
   Genes: WP_010617176.1

42. Glutamyl-tRNA synthetase, EC 6.1.1.24
   ATP + L-Glutamate + TRNA (Glu) -> AMP + L-Glutamyl-tRNA(Glu) + Diphosphate  (cytosol)
   Genes: WP_010616784.1

43. Glutamyl-tRNA reductase, EC 1.2.1.70
   L-Glutamyl-tRNA(Glu) + H+ + NADPH -> L-Glutamate 1-semialdehyde + NADP+ + TRNA (Glu)  (cytosol)
   Genes: WP_010616318.1

44. Glutamate-1-semialdehyde aminotransferase, EC 5.4.3.8
   L-Glutamate 1-semialdehyde <-> 5-Amino-4-oxopentanoate  (cytosol)
   Genes: WP_010616204.1

45. Porphobilinogen synthase, EC 4.2.1.24
   2 5-Amino-4-oxopentanoate -> H+ + 2 H2O + Porphobilinogen  (cytosol)
   Genes: WP_010618678.1

46. Hydroxymethylbilane synthase, EC 4.3.1.8
   H2O + 4 Porphobilinogen -> Hydroxymethylbilane + 4 Ammonium  (cytosol)
   Genes: WP_010617082.1

47. Uroporphyrinogen-III synthase, EC 4.2.1.75
   Hydroxymethylbilane -> H2O + Uroporphyrinogen III  (cytosol)
   Genes: WP_010617081.1

48. Uroporphyrinogen methyltransferase, EC 2.1.1.107
   2 S-Adenosyl-L-methionine + Uroporphyrinogen III -> 2 S-Adenosyl-L-homocysteine + Dihydrosirohydrochlorin + H+  (cytosol)
   Genes: WP_010616089.1 or WP_010617080.1 or WP_010617382.1

49. Sirohydrochlorin dehydrogenase (NAD), EC 1.3.1.76
   Dihydrosirohydrochlorin + NAD+ -> H+ + NADH + Sirohydrochlorin  (cytosol)
   Genes: WP_010616089.1 or WP_010617382.1

50. Sirohydrochlorin ferrochelatase, EC 4.99.1.4
   Fe2+ + Sirohydrochlorin -> 3 H+ + Siroheme  (cytosol)
   Genes: WP_010616089.1 or WP_010617382.1

51. Uroporphyrinogen decarboxylase (uroporphyrinogen III), EC 4.1.1.37
   4 H+ + Uroporphyrinogen III -> 4 CO2 + Coproporphyrinogen III  (cytosol)
   Genes: WP_010616897.1

52. Oxygen Independent coproporphyrinogen-III oxidase, EC 1.3.99.22
   2 S-Adenosyl-L-methionine + Coproporphyrinogen III -> 2 CO2 + 2 5'-Deoxyadenosine + 2 L-Methionine + Protoporphyrinogen IX  (cytosol)
   Genes: WP_010617022.1

53. 5'-deoxyadenosine nuclosidase
   5'-Deoxyadenosine + H2O -> 5'-deoxyribose + Adenine  (cytosol)
   Genes: WP_010616201.1

54. Protoporphyrinogen oxidase (aerobic), EC 1.3.3.4
   1.5 O2 + Protoporphyrinogen IX -> 3 H2O + Protoporphyrin  (cytosol)
   Genes: WP_010616320.1 or WP_010618205.1

55. Ferrochelatase, EC 4.99.1.1
   Fe2+ + Protoporphyrin -> 2 H+ + Protoheme  (cytosol)
   Genes: WP_010616874.1

56. Protoporphyrinogen oxidase (anaerobic), EC 1.3.3.4
   3 Fumarate + Protoporphyrinogen IX -> Protoporphyrin + 3 Succinate  (cytosol)
   Genes: WP_010618205.1

57. O-Phospho-4-hydroxy-L-threonine:2-oxoglutarate aminotransferase, EC 2.6.1.52
   L-Glutamate + 2-Oxo-3-hydroxy-4-phosphobutanoate <-> 2-Oxoglutarate + O-Phospho-4-hydroxy-L-threonine  (cytosol)
   Genes: WP_010618279.1

58. 4-Hydroxy-L-threonine synthase, EC 4.2.3.1
   H2O + O-Phospho-4-hydroxy-L-threonine -> 4-Hydroxy-L-threonine + Phosphate  (cytosol)
   Genes: WP_010616996.1

59. 4-Hydroxy-L-threonine kinase, EC 2.7.1
   4-Hydroxy-L-threonine + ATP -> ADP + H+ + O-Phospho-4-hydroxy-L-threonine  (cytosol)
   Genes: WP_010616995.1

60. S-adenosylmethione:2-demthylmenaquinole methyltransferase (menaquinone 8), EC 2.1.1.163
   2-Demethylmenaquinol 8 + S-Adenosyl-L-methionine -> S-Adenosyl-L-homocysteine + H+ + Menaquinol 8  (cytosol)
   Genes: WP_010617746.1 or WP_010618191.1

61. 4-amino-2-methyl-5-phosphomethylpyrimidine synthetase
   5-amino-1-(5-phospho-D-ribosyl)imidazole + H2O -> 4-Amino-2-methyl-5-phosphomethylpyrimidine + 2 Formate + 4 H+  (cytosol)
   Genes: WP_010616899.1

62. Phosphomethylpyrimidine kinase, EC 2.7.4.7
   4-Amino-2-methyl-5-phosphomethylpyrimidine + ATP -> 2-Methyl-4-amino-5-hydroxymethylpyrimidine diphosphate + ADP  (cytosol)
   Genes: WP_010616913.1

63. 2-Methyl-4-amino-5-hydroxymethylpyrimidine diphosphatase
   2-Methyl-4-amino-5-hydroxymethylpyrimidine diphosphate + H2O -> 4-Amino-2-methyl-5-phosphomethylpyrimidine + H+ + Phosphate  (cytosol)
   Genes: WP_010616846.1

64. 4-amino-2-methyl-5-phosphomethylpyrimidine synthetase
   5-amino-1-(5-phospho-D-ribosyl)imidazole + H2O + NAD+ -> 4-Amino-2-methyl-5-phosphomethylpyrimidine + 2 Formate + 3 H+ + NADH  (cytosol)
   Genes: WP_010616899.1

65. Aspartate 1-decarboxylase, EC 4.1.1.15
   L-Aspartate + H+ -> Beta-Alanine + CO2  (cytosol)
   Genes: WP_041387024.1

66. Pantothenate synthase, EC 6.3.2.1
   Beta-Alanine + ATP + (R)-Pantoate -> AMP + H+ + (R)-Pantothenate + Diphosphate  (cytosol)
   Genes: WP_010618093.1

67. Pantothenate kinase, EC 2.7.1.33
   ATP + (R)-Pantothenate -> D-4'-Phosphopantothenate + ADP + H+  (cytosol)
   Genes: WP_010617369.1 or WP_041387009.1

68. L-aspartate oxidase
   L-Aspartate + Ubiquinone-8 -> H+ + Iminoaspartate + Ubiquinol-8  (cytosol)
   Genes: WP_010617747.1

69. L-aspartate oxidase, EC 1.5.99
   L-Aspartate + Fumarate -> H+ + Iminoaspartate + Succinate  (cytosol)
   Genes: WP_010617747.1

70. L-aspartate oxidase, EC 1.4.3.16
   L-Aspartate + O2 -> H+ + Hydrogen peroxide + Iminoaspartate  (cytosol)
   Genes: WP_010617747.1

71. Biotin synthase (ala-L producing)
   L-Cysteine + Dethiobiotin -> L-Alanine + Biotin + 2 H+  (cytosol)
   Genes: WP_010616024.1

72. Biotin synthase, EC 2.8.1.6
   Dethiobiotin + 2 Sulfur <-> Biotin + Hydrogen sulfide  (cytosol)

73. Biotin synthase, EC 2.8.1.6
   S-Adenosyl-L-methionine + Dethiobiotin + Sulfur -> Biotin + 5'-Deoxyadenosine + H+ + L-Methionine  (cytosol)
   Genes: WP_010616024.1

74. Chorismate pyruvate lyase, EC 4.1.3.40
   Chorismate -> 4-Hydroxybenzoate + Pyruvate  (cytosol)
   Genes: WP_010616617.1

75. Cyclic pyranopterin monophosphate synthase, EC 4.1.99.18
   GTP + H2O -> Cyclic pyranopterin monophosphate + Diphosphate  (cytosol)

76. Molybdopterin synthase
   Cyclic pyranopterin monophosphate + Cu2+ + 2 MoaD Protein with thiocarboxylate -> 5 H+ + 2 MoaD Protein with carboxylate + Molybdopterin  (cytosol)
   Genes: WP_010616035.1 and WP_010616036.1

77. Molybdopterin synthase sulfurylase
   ATP + H+ + MoaD Protein with carboxylate -> MoaD Protein with bound AMP + Diphosphate  (cytosol)
   Genes: WP_010615917.1 or WP_010616410.1

78. MoaD sulfuration (nadh, assumed)
   IscS with bound sulfur + MoaD Protein with bound AMP + NADH -> AMP + IscS sulfur acceptor protein + MoaD Protein with thiocarboxylate + NAD+  (cytosol)
   Genes: WP_010616035.1 and WP_010617638.1

79. ISC Cysteine desulfuration
   L-Cysteine + IscS sulfur acceptor protein -> L-Alanine + IscS with bound sulfur  (cytosol)
   Genes: WP_010617638.1

80. Molybdopterin adenylyltransferase, EC 2.7.7.75
   ATP + H+ + Molybdopterin -> Adenylated molybdopterin + Diphosphate  (cytosol)
   Genes: WP_010616033.1 or WP_010616998.1

81. Bis-molybdenum cofactor synthase
   Molybdenum cofactor + Adenylated molybdopterin -> AMP + Bis-molybdenum cofactor + Cu2+  (cytosol)
   Genes: WP_022547525.1

82. Bis-molybdopterin guanine dinucleotide synthase (single GDP)
   Bis-molybdenum cofactor + GTP + H+ -> Bis-molybdopterin mono-guanine dinucleotide + Diphosphate  (cytosol)
   Genes: WP_010616797.1 or (WP_010616797.1 and WP_082231698.1)

83. Bis-molybdopterin guanine dinucleotide synthase
   Bis-molybdopterin mono-guanine dinucleotide + GTP + H+ -> Bis-molybdopterin guanine dinucleotide + Diphosphate  (cytosol)
   Genes: WP_010616797.1 or (WP_010616797.1 and WP_082231698.1)

84. Molybdenum cofactor synthase
   2 H+ + Molybdate + Adenylated molybdopterin -> AMP + Cu2+ + H2O + Molybdenum cofactor  (cytosol)
   Genes: WP_022547525.1

85. 3,4-Dihydroxy-2-butanone-4-phosphate synthase, EC 4.1.99.12
   D-Ribulose 5-phosphate -> 3,4-dihydroxy-2-butanone 4-phosphate + Formate + H+  (cytosol)
   Genes: WP_010618704.1

86. Riboflavin synthase, EC 2.5.1.78
   4-(1-D-Ribitylamino)-5-aminouracil + 3,4-dihydroxy-2-butanone 4-phosphate -> 6,7-Dimethyl-8-(1-D-ribityl)lumazine + 2 H2O + Phosphate  (cytosol)
   Genes: WP_010615677.1 or WP_010618397.1

87. Riboflavin synthase, EC 2.5.1.9
   2 6,7-Dimethyl-8-(1-D-ribityl)lumazine -> 4-(1-D-Ribitylamino)-5-aminouracil + Riboflavin  (cytosol)
   Genes: WP_010615677.1 or WP_010618351.1

88. Flavin reductase, EC 1.5.1.41
   H+ + NADPH + Riboflavin -> NADP+ + Reduced riboflavin  (cytosol)
   Genes: WP_010618200.1 or (WP_010616086.1 and WP_010616087.1)

89. Flavin reductase (NAD), EC 1.5.1.41
   H+ + NADH + Riboflavin -> NAD+ + Reduced riboflavin  (cytosol)
   Genes: WP_010618200.1

90. Riboflavin kinase, EC 2.7.1.26
   ATP + Riboflavin -> ADP + FMN + H+  (cytosol)
   Genes: WP_010616654.1 or WP_010616816.1

91. FMN adenylyltransferase, EC 2.7.7.2
   ATP + FMN + H+ -> FAD + Diphosphate  (cytosol)
   Genes: WP_010616654.1

92. FMN reductase, EC 1.5.1.42
   FMN + H+ + NADH -> Reduced FMN + NAD+  (cytosol)
   Genes: WP_010618032.1 or WP_010618200.1 or WP_022547663.1

93. FMN reductase, EC 1.5.1.39
   FMN + H+ + NADPH -> Reduced FMN + NADP+  (cytosol)
   Genes: WP_010618032.1 or WP_010618200.1 or (WP_010616086.1 and WP_010616087.1)

94. 2,3-dihydroxybenzoylserine hydrolase
   2,3-dihydroxybenzoylserine + H2O -> 2,3-Dihydroxybenzoate + L-Serine  (cytosol)

95. 2,3-dihydroxybenzoate adenylate synthase, EC 2.7.7.58
   2,3-Dihydroxybenzoate + ATP + H+ -> (2,3-Dihydroxybenzoyl)adenylate + Diphosphate  (cytosol)

96. Enterochelin synthase
   3 (2,3-Dihydroxybenzoyl)adenylate + 3 L-seryl-AMP -> 6 AMP + Enterochelin + 9 H+  (cytosol)

97. (L-seryl)adenylate synthase
   ATP + H+ + L-Serine <-> Diphosphate + L-seryl-AMP  (cytosol)

98. 1,4-dihydroxy-2-napthoyl-CoA synthase
   H+ + O-Succinylbenzoyl-CoA -> 1,4-dihydroxy-2-napthoyl-CoA + H2O  (cytosol)

99. 1,4-dihydroxy-2-napthoyl-CoA thioesterase
   1,4-dihydroxy-2-napthoyl-CoA + H2O -> CoA + 1,4-Dihydroxy-2-naphthoate + H+  (cytosol)
   Genes: WP_010616000.1

100. 1-Deoxy-D-xylulose kinase, EC 2.7.1
   ATP + 1-deoxy-D-xylulose -> ADP + 1-deoxy-D-xylulose 5-phosphate + H+  (cytosol)
   Genes: WP_010617865.1

101. Erythrose 4-phosphate dehydrogenase, EC 1.2.1.72
   D-Erythrose 4-phosphate + H2O + NAD+ <-> 4-Phospho-D-erythronate + 2 H+ + NADH  (cytosol)
   Genes: WP_010616275.1 or WP_010617046.1 or WP_010618757.1

102. Erythronate 4-phosphate (4per) dehydrogenase, EC 1.1.1.290
   4-Phospho-D-erythronate + NAD+ <-> H+ + NADH + 2-Oxo-3-hydroxy-4-phosphobutanoate  (cytosol)
   Genes: WP_010617489.1

103. FAD reductase, EC 1.5.1.45
   FAD + H+ + NADH -> FADH2 + NAD+  (cytosol)
   Genes: WP_010618200.1 or WP_041387028.1

104. FAD reductase, EC 1.5.1.45
   FAD + H+ + NADPH -> FADH2 + NADP+  (cytosol)
   Genes: WP_010616086.1 and WP_010616087.1

105. Fe(III) reduction
   FADH2 + 2 Fe3+ -> FAD + 2 Fe2+ + 2 H+  (cytosol)
   Genes: WP_010618200.1

106. SUF [2Fe-2S] Synthesis II
   ATP + FADH2 + 2 Fe2+ + H2O + SufBCD with bound [2Fe-2S] cluster + 2 SufSE with bound sulfur -> ADP + FAD + 7 H+ + Phosphate + SufBCD with two bound [2Fe-2S] clusters + 2 SufSE sulfur acceptor complex  (cytosol)

107. SUF [4Fe-4S] Reduction
   FADH2 + 2 H+ + SufBCD with two bound [2Fe-2S] clusters -> FAD + SufBCD with bound [4Fe-4S] cluster  (cytosol)
   Genes: WP_010616253.1 and WP_010616254.1 and WP_010616255.1

108. SUF [4Fe-4S] Transfer
   4 H+ + SufBCD with bound [4Fe-4S] cluster -> [4Fe-4S] iron-sulfur cluster + SufBCD scaffold complex  (cytosol)
   Genes: WP_010616252.1 and WP_010616253.1 and WP_010616254.1 and WP_010616255.1

109. Lipoate synthase
   [4Fe-4S] iron-sulfur cluster + 2 S-Adenosyl-L-methionine + H+ + NAD+ + Octanoate (protein bound) -> [2Fe-2S] iron-sulfur cluster + 2 5'-Deoxyadenosine + 2 Fe2+ + Lipoate (protein bound) + 2 L-Methionine + NADH  (cytosol)
   Genes: WP_010618868.1

110. Biotin synthase
   [2Fe-2S] iron-sulfur cluster + S-Adenosyl-L-methionine + Dethiobiotin -> [2Fe-1S] desulfurated iron-sulfur cluster + Biotin + 5'-Deoxyadenosine + H+ + L-Methionine  (cytosol)
   Genes: WP_010616024.1

111. SUF [2Fe-2S] regeneration
   [2Fe-1S] desulfurated iron-sulfur cluster + ATP + H2O + SufBCD scaffold complex + SufSE with bound sulfur -> ADP + 5 H+ + Phosphate + SufBCD with bound [2Fe-2S] cluster + SufSE sulfur acceptor complex  (cytosol)
   Genes: WP_010616253.1 and WP_010616254.1 and WP_010616255.1 and WP_010616256.1 and WP_010616257.1

112. SUF [2Fe-2S] Transfer
   4 H+ + SufBCD with bound [2Fe-2S] cluster -> [2Fe-2S] iron-sulfur cluster + SufBCD scaffold complex  (cytosol)
   Genes: WP_010616252.1 and WP_010616253.1 and WP_010616254.1 and WP_010616255.1

113. SUF Cysteine desulfuration
   L-Cysteine + SufSE sulfur acceptor complex -> L-Alanine + SufSE with bound sulfur  (cytosol)
   Genes: WP_010616256.1 and WP_010616257.1

114. GDP diphosphokinase, EC 2.7.6.5
   ATP + GDP -> AMP + H+ + Guanosine 3',5'-bis(diphosphate)  (cytosol)
   Genes: WP_010616543.1 or WP_010616880.1 or WP_022549205.1

115. Guanosine-3',5'-bis(diphosphate) 3'-diphosphatase, EC 3.1.7.2
   H2O + Guanosine 3',5'-bis(diphosphate) -> GDP + Diphosphate  (cytosol)
   Genes: WP_010616543.1 or WP_010616880.1

116. GTP cyclohydrolase I, EC 3.5.4.16
   GTP + H2O -> 2-Amino-4-hydroxy-6-(erythro-1,2,3-trihydroxypropyl)dihydropteridine triphosphate + Formate + H+  (cytosol)
   Genes: WP_010617956.1

117. Dihydroneopterin triphosphate pyrophosphatase, EC 3.6.1.67
   2-Amino-4-hydroxy-6-(erythro-1,2,3-trihydroxypropyl)dihydropteridine triphosphate + H2O -> Dihydroneopterin monophosphate + H+ + Diphosphate  (cytosol)
   Genes: WP_010616338.1 or WP_010616951.1 or WP_010617094.1 or WP_010618124.1

118. Dihydroneopterin monophosphate dephosphorylase, EC 3.6.1.-
   Dihydroneopterin monophosphate + H2O -> Dihydroneopterin + Phosphate  (cytosol)
   Genes: WP_010616270.1 or WP_010616951.1 or WP_010617094.1

119. Dihydroneopterin aldolase reversible, EC 4.1.2.25
   Dihydroneopterin <-> 6-hydroxymethyl dihydropterin + Glycolaldehyde  (cytosol)
   Genes: WP_010618712.1

120. 6-hydroxymethyl-dihydropterin pyrophosphokinase, EC 2.7.6.3
   6-hydroxymethyl dihydropterin + ATP -> 6-hydroxymethyl-dihydropterin pyrophosphate + AMP + H+  (cytosol)
   Genes: WP_010618091.1

121. GTP cyclohydrolase II (25drapp), EC 3.5.4.25
   GTP + 3 H2O -> 2,5-Diamino-6-(ribosylamino)-4-(3H)-pyrimidinone 5'-phosphate + Formate + 2 H+ + Diphosphate  (cytosol)
   Genes: WP_010617702.1

122. Diaminohydroxyphosphoribosylaminopryrimidine deaminase (25drapp), EC 3.5.4.26
   2,5-Diamino-6-(ribosylamino)-4-(3H)-pyrimidinone 5'-phosphate + H+ + H2O -> 5-Amino-6-(5'-phosphoribosylamino)uracil + Ammonium  (cytosol)
   Genes: WP_010618350.1

123. 5-amino-6-(5-phosphoribosylamino)uracil reductase, EC 1.1.1.193
   5-Amino-6-(5'-phosphoribosylamino)uracil + H+ + NADPH -> 5-Amino-6-(5'-phosphoribitylamino)uracil + NADP+  (cytosol)
   Genes: WP_010618350.1

124. Pyrimidine phosphatase, EC 3.1.3.-
   5-Amino-6-(5'-phosphoribitylamino)uracil + H2O -> 4-(1-D-Ribitylamino)-5-aminouracil + Phosphate  (cytosol)

125. GTP diphosphokinase, EC 2.7.6.5
   ATP + GTP -> AMP + Guanosine 3'-diphosphate 5'-triphosphate + H+  (cytosol)
   Genes: WP_010616543.1 or WP_022549205.1

126. Guanosine 3'-diphosphate 5'-triphosphate 3'-diphosphatase, EC 3.1.7.2
   Guanosine 3'-diphosphate 5'-triphosphate + H2O -> GTP + Diphosphate  (cytosol)
   Genes: WP_010616880.1

127. Guanosine-5'-triphosphate,3'-diphosphate diphosphatase, EC 3.6.1.40
   Guanosine 3'-diphosphate 5'-triphosphate + H2O -> H+ + Phosphate + Guanosine 3',5'-bis(diphosphate)  (cytosol)
   Genes: WP_010617606.1 or WP_010617927.1

128. Hydroxyethylthiazole kinase, EC 2.7.1.50
   4-Methyl-5-(2-hydroxyethyl)-thiazole + ATP -> 4-Methyl-5-(2-phosphoethyl)-thiazole + ADP + H+  (cytosol)
   Genes: WP_041387028.1

129. Hydroxymethylpyrimidine kinase (ATP), EC 2.7.1.49
   4-Amino-5-hydroxymethyl-2-methylpyrimidine + ATP -> 4-Amino-2-methyl-5-phosphomethylpyrimidine + ADP + H+  (cytosol)
   Genes: WP_010616913.1 or WP_010617543.1

130. Lipoyl(octanoyl) transferase
   H+ + Octanoyl-ACP (n-C8:0ACP) -> Acyl carrier protein + Octanoate (protein bound)  (cytosol)
   Genes: WP_010618867.1

131. 3-methyl-2-oxobutanoate hydroxymethyltransferase, EC 2.1.2.11
   3-Methyl-2-oxobutanoate + H2O + 5,10-Methylenetetrahydrofolate -> 2-Dehydropantoate + 5,6,7,8-Tetrahydrofolate  (cytosol)
   Genes: WP_010618092.1

132. 2-dehydropantoate 2-reductase, EC 1.1.1.169
   2-Dehydropantoate + H+ + NADPH -> NADP+ + (R)-Pantoate  (cytosol)
   Genes: WP_010615725.1 or WP_010618793.1 or WP_010618885.1

133. NAD diphosphatase, EC 3.6.1.9
   H2O + NAD+ -> AMP + 2 H+ + NMN  (cytosol)
   Genes: WP_010616898.1 or WP_010617541.1

134. Nicotinamide-nucleotide adenylyltransferase, EC 2.7.7.18
   ATP + H+ + NMN -> NAD+ + Diphosphate  (cytosol)
   Genes: WP_010618490.1

135. NAD kinase, EC 2.7.1.23
   ATP + NAD+ -> ADP + H+ + NADP+  (cytosol)
   Genes: WP_010617662.1

136. NAD synthase (nh3), EC 6.3.1.5
   ATP + Deamino-NAD+ + Ammonium -> AMP + H+ + NAD+ + Diphosphate  (cytosol)
   Genes: WP_010616230.1

137. Nicotinic acid mononucleotide pyrophosphorylase, EC 6.3.4.21
   ATP + H2O + Nicotinate + 5-Phospho-alpha-D-ribose 1-diphosphate -> ADP + Nicotinate D-ribonucleotide + Phosphate + Diphosphate  (cytosol)
   Genes: WP_022547571.1

138. Nmn hydrolysis, EC 3.1.3.5
   H2O + NMN -> Phosphate + N Ribosylnicotinamide C11H15N2O5  (extracellular space)
   Genes: WP_010616085.1 or WP_010616087.1

139. Phosphopantothenoylcysteine decarboxylase, EC 4.1.1.36
   N-((R)-4-Phosphopantothenoyl)-L-cysteine + H+ -> CO2 + Pantetheine 4'-phosphate  (cytosol)

140. Pantetheine-phosphate adenylyltransferase, EC 2.7.7.3
   ATP + H+ + Pantetheine 4'-phosphate -> Dephospho-CoA + Diphosphate  (cytosol)
   Genes: WP_010616497.1

141. Dephospho-CoA kinase, EC 2.7.1.24
   ATP + Dephospho-CoA -> ADP + CoA + H+  (cytosol)
   Genes: WP_010618121.1

142. Ribosylnicotinamide kinase, EC 2.7.1.22
   ATP + N Ribosylnicotinamide C11H15N2O5 -> ADP + H+ + NMN  (cytosol)
   Genes: WP_010618490.1

Genes: WP_010616846.1, WP_010616995.1, WP_010616996.1, WP_010616201.1, WP_010617249.1, WP_022548778.1, WP_010617373.1, WP_022547796.1, WP_010617645.1, WP_010617746.1, WP_010618191.1, WP_010616899.1, WP_010618350.1, WP_041387024.1, WP_010617747.1, WP_022547525.1, WP_010616797.1, WP_082231698.1, WP_010616024.1, WP_010616316.1, WP_010616617.1, WP_010617022.1, WP_010618704.1, WP_010616645.1, WP_010617494.1, WP_010616000.1, WP_010618712.1, WP_010617342.1, WP_010618789.1, WP_022547229.1, WP_010616650.1, WP_010618276.1, WP_010616270.1, WP_010616951.1, WP_010617094.1, WP_010616338.1, WP_010618124.1, WP_010618121.1, WP_010615725.1, WP_010618793.1, WP_010618885.1, WP_010616189.1, WP_010618788.1, WP_010617865.1, WP_010616275.1, WP_010617046.1, WP_010618757.1, WP_010618200.1, WP_041387028.1, WP_010616086.1, WP_010616087.1, WP_010616874.1, WP_010616654.1, WP_010618032.1, WP_022547663.1, WP_010616204.1, WP_010616543.1, WP_010616880.1, WP_022549205.1, WP_041387197.1, WP_010616318.1, WP_010616784.1, WP_010615649.1, WP_010617176.1, WP_010617029.1, WP_010617956.1, WP_010617702.1, WP_010617606.1, WP_010617927.1, WP_022547065.1, WP_010616828.1, WP_010617082.1, WP_010616913.1, WP_010617543.1, WP_010618091.1, WP_010617638.1, WP_010616060.1, WP_010616065.1, WP_010618867.1, WP_010618868.1, WP_010616096.1, WP_010616095.1, WP_010616035.1, WP_010618092.1, WP_010616033.1, WP_010616998.1, WP_010616036.1, WP_010615917.1, WP_010616410.1, WP_010616898.1, WP_010617541.1, WP_010617662.1, WP_010616230.1, WP_022547571.1, WP_010618490.1, WP_010616085.1, WP_010618115.1, WP_010617356.1, WP_010618279.1, WP_010617498.1, WP_010618199.1, WP_010618922.1, WP_010618193.1, WP_010618093.1, WP_010618964.1, WP_010616641.1, WP_010617757.1, WP_010616021.1, WP_010617489.1, WP_010617369.1, WP_041387009.1, WP_010618678.1, WP_010616320.1, WP_010618205.1, WP_010616497.1, WP_022547466.1, WP_010616816.1, WP_010615677.1, WP_010618397.1, WP_010618351.1, WP_010616253.1, WP_010616254.1, WP_010616255.1, WP_010616256.1, WP_010616257.1, WP_010616252.1, WP_010616089.1, WP_010617382.1, WP_010615680.1, WP_010618353.1, WP_010618791.1, WP_010616900.1, WP_010616188.1, WP_010617080.1, WP_010617081.1, WP_010616897.1